Organism: Arabidopsis thaliana
Source: MapMan bin assignment (Mercator4 X4, Ensembl Plants 39)

JAZ-type component (2):
- JAZ1 (jasmonate-zim-domain protein 1)
- TIFY10B (TIFY domain/Divergent CCT motif family protein)

MapMan bin: Phytohormones > jasmonic acid > perception and signal transduction > receptor complex
Identifier: 11.7.2.1
Parent bin: Phytohormones > jasmonic acid > perception and signal transduction
Child terms with annotated genes: Phytohormones > jasmonic acid > perception and signal transduction > receptor complex > JAZ-type component (2)
